Organism: Triticum aestivum. Proteins placed by automatic annotation (unreviewed entries).

Sub-pathway: L-homocysteine from S-adenosyl-L-homocysteine
Step 1 of 1: adenosylhomocysteinase (EC 3.13.2.1). Genes: LOC123190642 (A0A1D5UKX4), LOC123054777 (A0A1D5URS1), LOC123190618 (A0A3B6B5V6), LOC123046944 (A0A3B6CE27), SAHH (A0A3B6CE50)
  S-adenosyl-L-homocysteine + H2O = L-homocysteine + adenosine [RHEA:21708]

Pathway: L-homocysteine biosynthesis (amino-acid biosynthesis) in Triticum aestivum.
